Organism: Aspergillus neoniger CBS 115656. Proteins placed by automatic annotation (unreviewed entries).

Member: glutamate synthase (NADH) (EC 1.4.1.14). Genes: BO87DRAFT_336524 (A0A318YFS1)
  2 L-glutamate + NAD(+) = L-glutamine + 2-oxoglutarate + NADH + H(+) [RHEA:13753]

Pathway: nitrogen metabolism (energy metabolism) in Aspergillus neoniger CBS 115656.
